Response to salinity

Organism: Nicotiana attenuata
Source: Plant Reactome R-NAT-9638808

Inferred computationally, by protein orthology, from the curated rice pathway; names of forms and residue numbers follow that pathway's proteins.

Parent pathway: Responses to stimuli: abiotic stimuli and stresses
Sub-pathways:
- Abscisic acid (ABA) mediated signaling
- TF network involved in salinity response

Genes (sub-pathways included) (39): ABI2, ABI5, ACA11, ACA4_0, CPK4_1, CPK5, ERF019, ERF114, ERF115_0, ERF115_1, HAB1_0, HAB1_1, KAT1, KAT2, LOC109205617, LOC109206986, LOC109208243, LOC109211550, LOC109227038, MPK16, MPK19_0, MPK19_1, NAC002_2, NAC029_0, NAC029_1, NAC100_1, NAC92, PP2CA_0, PP2CA_1, RAP2-12_1, RAP2-4_0, RAP2-4_1, RAP2-4_2, SAPK10, SLAC1, SRK2E_0, SRK2E_1, SRK2E_2, WRKY65_2